Organism: Rhodnius neglectus. Proteins placed by automatic annotation (unreviewed entries).

Sub-pathway: AMP from adenine
Step 1 of 1: adenine phosphoribosyltransferase (EC 2.4.2.7). Genes: A0A0N7Z999
  AMP + diphosphate = 5-phospho-alpha-D-ribose 1-diphosphate + adenine [RHEA:16609]

Sub-pathway: AMP from adenosine
Step 1 of 1: adenosine kinase (EC 2.7.1.20). Genes: A0A0P4W088
  adenosine + ATP = AMP + ADP + H(+) [RHEA:20824]

Pathway: AMP biosynthesis via salvage pathway (purine metabolism) in Rhodnius neglectus.
